L-isoleucine biosynthesis in Nilaparvata lugens

Class: Amino-acid biosynthesis. Proteins placed by automatic annotation (unreviewed entries).

Sub-pathway: 2-oxobutanoate from L-threonine
Step 1 of 1: threonine ammonia-lyase (EC 4.3.1.19); L-serine ammonia-lyase (EC 4.3.1.17). Genes: A0A1S6KZW7
  L-threonine = 2-oxobutanoate + NH4(+) [RHEA:22108]
  L-serine = pyruvate + NH4(+) [RHEA:19169]

Sub-pathway: L-isoleucine from 2-oxobutanoate
Step 3 of 4: dihydroxy-acid dehydratase (EC 4.2.1.9). Genes: R9QYT1
  (2R)-2,3-dihydroxy-3-methylbutanoate = 3-methyl-2-oxobutanoate + H2O [RHEA:24809]
  (2R,3R)-2,3-dihydroxy-3-methylpentanoate = (S)-3-methyl-2-oxopentanoate + H2O [RHEA:27694]

Not placed at a step:
Other members. Genes: R9QYQ3, A0A1S6KZD7, A0A1S6KZE2
